Lipopolysaccharide biosynthesis in Geomonas terrae

Class: Bacterial outer membrane biogenesis. Proteins placed by automatic annotation (unreviewed entries).

Member: 3-deoxy-8-phosphooctulonate synthase (EC 2.5.1.55). Genes: kdsA (E4633_16540, A0A4S1CC83)
  D-arabinose 5-phosphate + phosphoenolpyruvate + H2O = 3-deoxy-alpha-D-manno-2-octulosonate-8-phosphate + phosphate [RHEA:14053]
